MapMan bin: Chromatin organisation > post-translational histone modification > histone methylation > arginine methylation > TDRD3-TOP3B methyl-arginine reader complex > reader component TDRD3
Species: Manihot esculenta
Database: MapMan bin assignment (MapMan store resource 540)
Identifier: 12.3.1.2.3.1
Parent bin: Chromatin organisation > post-translational histone modification > histone methylation > arginine methylation > TDRD3-TOP3B methyl-arginine reader complex

Genes assigned to this bin (1):
- LOC110611502 (tudor domain-containing protein 3)
